Organism: Chara braunii
Source: MapMan bin assignment (PLAZA 5.0)

Genes assigned to this bin (1):
- CBR_g36268

MapMan bin: Protein homeostasis > ubiquitin-proteasome system > ubiquitin-fold protein deconjugation > RUB deconjugation > COP9 signalosome complex > component CSN4
Identifier: 19.2.3.3.1.4
Parent bin: Protein homeostasis > ubiquitin-proteasome system > ubiquitin-fold protein deconjugation > RUB deconjugation > COP9 signalosome complex
